Ribosome 50S subunit in Starkeya novella DSM 506

Genome GCF_000092925.1 (Alphaproteobacteria); 33 of 33 orthologous groups present.

- RplA, Ribosomal protein L1 (COG0081): SNOV_RS07170 (WP_013166249.1, 233 aa)
- RplB, Ribosomal protein L2 (COG0090): SNOV_RS07250 (WP_013166265.1, 277 aa)
- RplC, Ribosomal protein L3 (COG0087): SNOV_RS07235 (WP_013166262.1, 251 aa)
- RplD, Ribosomal protein L4 (COG0088): SNOV_RS07240 (WP_013166263.1, 206 aa)
- RplE, Ribosomal protein L5 (COG0094): SNOV_RS07295 (WP_013166274.1, 185 aa)
- RplF, Ribosomal protein L6P/L9E (COG0097): SNOV_RS07310 (WP_013166277.1, 177 aa)
- RplI, Ribosomal protein L9 (COG0359): SNOV_RS05410 (WP_013165905.1, 189 aa)
- RplJ, Ribosomal protein L10 (COG0244): SNOV_RS07175 (WP_013166250.1, 172 aa)
- RplK, Ribosomal protein L11 (COG0080): SNOV_RS07165 (WP_013166248.1, 149 aa)
- RplL, Ribosomal protein L7/L12 (COG0222): SNOV_RS07180 (WP_013166251.1, 127 aa)
- RplM, Ribosomal protein L13 (COG0102): SNOV_RS11125 (WP_013167026.1, 153 aa)
- RplN, Ribosomal protein L14 (COG0093): SNOV_RS07285 (WP_013166272.1, 122 aa)
- RplO, Ribosomal protein L15 (COG0200): SNOV_RS07330 (WP_013166281.1, 163 aa)
- RplP, Ribosomal protein L16/L10AE (COG0197): SNOV_RS07270 (WP_013166269.1, 137 aa)
- RplQ, Ribosomal protein L17 (COG0203): SNOV_RS07360 (WP_013166287.1, 142 aa)
- RplR, Ribosomal protein L18 (COG0256): SNOV_RS07315 (WP_013166278.1, 120 aa)
- RplS, Ribosomal protein L19 (COG0335): SNOV_RS13745 (WP_013167554.1, 135 aa)
- RplT, Ribosomal protein L20 (COG0292): SNOV_RS01590 (WP_013165152.1, 122 aa)
- RplU, Ribosomal protein L21 (COG0261): SNOV_RS18280 (WP_013168451.1, 102 aa)
- RplV, Ribosomal protein L22 (COG0091): SNOV_RS07260 (WP_013166267.1, 126 aa)
- RplW, Ribosomal protein L23 (COG0089): SNOV_RS07245 (WP_013166264.1, 98 aa)
- RplX, Ribosomal protein L24 (COG0198): SNOV_RS07290 (WP_013166273.1, 105 aa)
- RplY, Ribosomal protein L25 (general stress protein Ctc) (COG1825): SNOV_RS12340 (WP_013167271.1, 212 aa)
- RpmA, Ribosomal protein L27 (COG0211): SNOV_RS18285 (WP_013168452.1, 89 aa)
- RpmB, Ribosomal protein L28 (COG0227): SNOV_RS18400 (WP_013168474.1, 102 aa)
- RpmC, Ribosomal protein L29 (COG0255): SNOV_RS07275 (WP_013166270.1, 69 aa)
- RpmD, Ribosomal protein L30/L7E (COG1841): SNOV_RS07325 (WP_013166280.1, 69 aa)
- RpmE, Ribosomal protein L31 (COG0254): SNOV_RS15180 (WP_013167839.1, 74 aa)
- RpmF, Ribosomal protein L32 (COG0333): SNOV_RS13650 (WP_013167534.1, 61 aa)
- RpmG, Ribosomal protein L33 (COG0267): SNOV_RS07525 (WP_013166321.1, 55 aa)
- RpmH, Ribosomal protein L34 (COG0230): SNOV_RS01825 (WP_013165198.1, 44 aa)
- RpmI, Ribosomal protein L35 (COG0291): SNOV_RS01585 (WP_013165151.1, 66 aa)
- RpmJ, Ribosomal protein L36 (COG0257): SNOV_RS15325 (WP_013167868.1, 41 aa)
